Organism: Fragaria vesca
Source: MapMan bin assignment (PLAZA 5.0)

Genes assigned to this bin (34):
FvH4_1g03610 FvH4_1g07540 FvH4_1g07770 FvH4_1g11990 FvH4_1g24100 FvH4_2g11580 FvH4_2g24990 FvH4_2g38810 FvH4_2g41350 FvH4_3g08810 FvH4_3g13621 FvH4_3g13640 FvH4_3g24070 FvH4_3g28410 FvH4_3g28430 FvH4_3g29280 FvH4_3g32530 FvH4_3g44210 FvH4_4g05980 FvH4_4g11300 FvH4_4g17640 FvH4_4g26520 FvH4_5g07100 FvH4_5g22400 FvH4_5g26190
FvH4_6g00570 FvH4_6g15130 FvH4_6g22430 FvH4_6g40900 FvH4_6g42010 FvH4_6g43530 FvH4_7g01970 FvH4_7g20460 FvH4_7g28880

MapMan bin: RNA biosynthesis > transcriptional regulation > transcription factor (C3H-ZF)
Identifier: 15.5.16
Parent bin: RNA biosynthesis > transcriptional regulation
